Organism: Spirodela polyrhiza
Source: MapMan bin assignment (MapMan store resource 545)

Genes assigned to this bin (1):
- spipo15g0011800

MapMan bin: Cytoskeleton organisation > actin and tubulin folding > post-CCT Tubulin folding pathway > TFC tubulin folding cofactors > cofactor (TFC-C)
Identifier: 20.3.3.1.3
Parent bin: Cytoskeleton organisation > actin and tubulin folding > post-CCT Tubulin folding pathway > TFC tubulin folding cofactors
